A KEGG organism pathway
Organism: Methylobacterium mesophilicum (Prokaryotes > Bacteria > Alphaproteobacteria > Methylobacterium)
Derived from the reference map by orthology, which does not show that the pathway is active here.

## Reaction sequence 1 (genes listed for only part of it)
1. D-Erythrose 4-phosphate <=> 4-Phospho-D-erythronate. Reaction R01825. No gene is listed for this step.
2. 4-Phospho-D-erythronate <=> 2-Oxo-3-hydroxy-4-phosphobutanoate. Reaction R04210. No gene is listed for this step.
3. 2-Oxo-3-hydroxy-4-phosphobutanoate <=> O-Phospho-4-hydroxy-L-threonine. O-Phospho-4-hydroxy-L-threonine + 2-Oxoglutarate <=> 2-Oxo-3-hydroxy-4-phosphobutanoate + L-Glutamate (R05085, EC 2.6.1.52). Catalysed by phosphoserine aminotransferase: MMSR116_04015.
4. O-Phospho-4-hydroxy-L-threonine => 2-Amino-3-oxo-4-phosphonooxybutyrate. O-Phospho-4-hydroxy-L-threonine + NAD+ <=> 2-Amino-3-oxo-4-phosphonooxybutyrate + NADH + H+ (R05681, EC 1.1.1.262). Catalysed by 4-hydroxythreonine-4-phosphate dehydrogenase: pdxA (MMSR116_16805).
5. 2-Amino-3-oxo-4-phosphonooxybutyrate => 3-Amino-2-oxopropyl phosphate. 2-Amino-3-oxo-4-phosphonooxybutyrate <=> 3-Amino-2-oxopropyl phosphate + CO2 (R07406, EC 1.1.1.262). Catalysed by 4-hydroxythreonine-4-phosphate dehydrogenase: pdxA.
6. 3-Amino-2-oxopropyl phosphate => Pyridoxine phosphate. 3-Amino-2-oxopropyl phosphate + 1-Deoxy-D-xylulose 5-phosphate <=> Pyridoxine phosphate + Orthophosphate + 2 H2O (R05838, EC 2.6.99.2). Catalysed by pyridoxine 5-phosphate synthase: MMSR116_12565.
7. Pyridoxine phosphate => Pyridoxal phosphate. Pyridoxine phosphate + Oxygen <=> Hydrogen peroxide + Pyridoxal phosphate (R00278, EC 1.4.3.5). Catalysed by pyridoxamine 5'-phosphate oxidase: MMSR116_23385, pdxH (MMSR116_24615).

## Further reactions
  O-Phospho-4-hydroxy-L-threonine => 4-Hydroxy-L-threonine. O-Phospho-4-hydroxy-L-threonine + H2O <=> 4-Hydroxy-L-threonine + Orthophosphate (R05086, EC 4.2.3.1). Catalysed by threonine synthase: MMSR116_01765, MMSR116_30985.
  Pyridoxine <=> Pyridoxal. Pyridoxine + NADP+ <=> Pyridoxal + NADPH + H+ (R01708, EC 1.1.1.65). Catalysed by pyridoxine 4-dehydrogenase: MMSR116_22455.
  Pyridoxal => Pyridoxal phosphate. ATP + Pyridoxal <=> ADP + Pyridoxal phosphate (R00174, EC 2.7.1.35). Catalysed by pyridoxine kinase: pdxY (MMSR116_22515).
  Pyridoxine <=> Pyridoxal. Pyridoxine + Oxygen <=> Pyridoxal + Hydrogen peroxide (R01711, EC 1.4.3.5). Catalysed by pyridoxamine 5'-phosphate oxidase: MMSR116_23385, pdxH.
  Pyridoxine => Pyridoxine phosphate. ATP + Pyridoxine <=> ADP + Pyridoxine phosphate (R01909, EC 2.7.1.35). Catalysed by pyridoxine kinase: pdxY.
  Pyridoxamine phosphate => Pyridoxal phosphate. Pyridoxamine phosphate + H2O + Oxygen <=> Pyridoxal phosphate + Ammonia + Hydrogen peroxide (R00277, EC 1.4.3.5). Catalysed by pyridoxamine 5'-phosphate oxidase: MMSR116_23385, pdxH.
  Pyridoxamine <=> Pyridoxal. Pyridoxamine + H2O + Oxygen <=> Pyridoxal + Ammonia + Hydrogen peroxide (R01710, EC 1.4.3.5). Catalysed by pyridoxamine 5'-phosphate oxidase: MMSR116_23385, pdxH.
  Pyridoxamine => Pyridoxamine phosphate. ATP + Pyridoxamine <=> ADP + Pyridoxamine phosphate (R02493, EC 2.7.1.35). Catalysed by pyridoxine kinase: pdxY.

## Compounds on the reference map, across all species
Pyridoxal phosphate; L-Glutamine; D-Ribose 5-phosphate; D-Glyceraldehyde 3-phosphate; Succinate semialdehyde; Pyridoxal; Glycolaldehyde; D-Erythrose 4-phosphate; Pyridoxine; Pyridoxamine; Pyridoxine phosphate; Pyridoxamine phosphate; 4-Pyridoxate; 4-Pyridoxolactone; 2-(Acetamidomethylene)succinate; 3-Hydroxy-2-methylpyridine-5-carboxylate; 4-Phospho-D-erythronate; 2-(Hydroxymethyl)-4-oxobutanoate; 3-Hydroxy-2-methylpyridine-4,5-dicarboxylate; 2-(Hydroxymethyl)-3-(acetamidomethylene)succinate; 3-Hydroxy-4-hydroxymethyl-2-methylpyridine-5-carboxylate; 2-Methyl-3-hydroxy-5-formylpyridine-4-carboxylate; Isopyridoxal; 5-Pyridoxolactone; 2-Oxo-3-hydroxy-4-phosphobutanoate; O-Phospho-4-hydroxy-L-threonine; 4-Hydroxy-L-threonine; 2-Amino-3-oxo-4-phosphonooxybutyrate; 3-Amino-2-oxopropyl phosphate

The pathway described above: Vitamin B6 metabolism - Methylobacterium mesophilicum
KEGG pathway mmes00750
Class: Metabolism > Metabolism of cofactors and vitamins

## Related pathways
  Glycolysis / Gluconeogenesis; Pentose phosphate pathway; Glyoxylate and dicarboxylate metabolism; Butanoate metabolism; Thiamine metabolism
